# Fructose and mannose metabolism - Aeromicrobium chenweiae
KEGG pathway aez00051
Organism: Aeromicrobium chenweiae (Prokaryotes > Bacteria > Actinomycetota > Aeromicrobium)
Genes are placed on KEGG's reference pathway by orthology. The organism may not use every step.
Class: Metabolism > Carbohydrate metabolism

GDP-Man biosynthesis, Fru-6P => GDP-Man (module M01000, complete in this genome):
(1) D-Fructose 6-phosphate <=> D-Mannose 6-phosphate. D-Mannose 6-phosphate <=> D-Fructose 6-phosphate (R00772, EC 5.3.1.8). Catalysed by mannose-6-phosphate isomerase: manA (C3E78_02670).
(2) D-Mannose 6-phosphate <=> D-Mannose 1-phosphate (R01818, EC 5.4.2.8). Catalysed by phosphomannomutase: C3E78_12850, C3E78_13995.
(3) D-Mannose 1-phosphate => GDP-mannose. GTP + D-Mannose 1-phosphate <=> Diphosphate + GDP-mannose (R00885, EC 2.7.7.13). Catalysed by mannose-1-phosphate guanylyltransferase: C3E78_02675.

Further reactions:
D-Fructose => D-Fructose 6-phosphate. ATP + D-Fructose <=> ADP + D-Fructose 6-phosphate (R00760, EC 2.7.1.4). Catalysed by fructokinase: C3E78_17100.
D-Fructose 6-phosphate => D-Fructose 1,6-bisphosphate. ATP + D-Fructose 6-phosphate <=> ADP + D-Fructose 1,6-bisphosphate (R00756, EC 2.7.1.11). Catalysed by 6-phosphofructokinase 1: C3E78_17525; ATP-dependent phosphofructokinase / diphosphate-dependent phosphofructokinase: C3E78_07060.
D-Fructose 1,6-bisphosphate => D-Fructose 6-phosphate. D-Fructose 1,6-bisphosphate + H2O <=> D-Fructose 6-phosphate + Orthophosphate (R00762, EC 3.1.3.11). Catalysed by fructose-1,6-bisphosphatase II: glpX (C3E78_13190).
D-Fructose 6-phosphate <=> D-Fructose 1,6-bisphosphate. Diphosphate + D-Fructose 6-phosphate <=> Orthophosphate + D-Fructose 1,6-bisphosphate (R00764, EC 2.7.1.90). Catalysed by ATP-dependent phosphofructokinase / diphosphate-dependent phosphofructokinase: C3E78_07060.
D-Fructose 1,6-bisphosphate <=> D-Glyceraldehyde 3-phosphate. D-Fructose 1,6-bisphosphate <=> Glycerone phosphate + D-Glyceraldehyde 3-phosphate (R01068, EC 4.1.2.13). Catalysed by fructose-bisphosphate aldolase, class I: C3E78_08740; fructose-bisphosphate aldolase, class II: C3E78_01720.
D-Glyceraldehyde 3-phosphate <=> Glycerone phosphate (R01015, EC 5.3.1.1). Catalysed by triosephosphate isomerase (TIM): C3E78_08230.
D-Fructose 1-phosphate <=> Glycerone phosphate + D-Glyceraldehyde (R02568, EC 4.1.2.13). Catalysed by fructose-bisphosphate aldolase, class I: C3E78_08740; fructose-bisphosphate aldolase, class II: C3E78_01720.
D-Fructose 1-phosphate => D-Fructose 1,6-bisphosphate. ATP + D-Fructose 1-phosphate <=> ADP + D-Fructose 1,6-bisphosphate (R13203, EC 2.7.1.56). Catalysed by 1-phosphofructokinase: C3E78_05470.
L-Rhamnose <=> L-Rhamnulose (R02437, EC 5.3.1.14). Catalysed by L-rhamnose isomerase / sugar isomerase: rhaI (C3E78_04070).
L-Rhamnulose => L-Rhamnulose 1-phosphate. ATP + L-Rhamnulose <=> ADP + L-Rhamnulose 1-phosphate (R03014, EC 2.7.1.5). Catalysed by rhamnulokinase: C3E78_04080.
2-Dehydro-3-deoxy-L-rhamnonate => 2,4-Diketo-3-deoxy-L-fuconate. 2-Dehydro-3-deoxy-L-rhamnonate + NAD+ <=> 2,4-Diketo-3-deoxy-L-fuconate + NADH + H+ (R11339, EC 1.1.1.401). Catalysed by 2-dehydro-3-deoxy-L-rhamnonate dehydrogenase (NAD+): C3E78_14060.
D-Sorbitol <=> D-Fructose. D-Sorbitol + NAD+ <=> D-Fructose + NADH + H+ (R00875, EC 1.1.1.14). Catalysed by L-iditol 2-dehydrogenase: C3E78_05485.
alpha-D-Glucose <=> D-Fructose (R00878, EC 5.3.1.5). Catalysed by xylose isomerase: C3E78_08060.
D-Sorbitol => alpha-D-Glucose. D-Sorbitol + Oxygen <=> alpha-D-Glucose + Hydrogen peroxide (R11620, EC 1.1.3.41). Catalysed by alditol oxidase: C3E78_12990.
D-Allose 6-phosphate <=> D-Allulose 6-phosphate (R09030, EC 5.3.1.6). Catalysed by ribose 5-phosphate isomerase B: C3E78_05305.
Mannitol <=> D-Fructose. Mannitol + NAD+ <=> D-Fructose + NADH + H+ (R00868, EC 1.1.1.67). Catalysed by mannitol 2-dehydrogenase: C3E78_04030.
Mannitol => D-Mannitol 1-phosphate. Protein N(pi)-phospho-L-histidine + Mannitol <=> Protein histidine + D-Mannitol 1-phosphate (R02704, EC 2.7.1.197). Catalysed by mannitol PTS system EIIA component: C3E78_05490; mannitol PTS system EIICBA or EIICB component: C3E78_05500.

Modules complete in this genome:
GDP-Man biosynthesis, Fru-6P => GDP-Man (M01000)
